Organism: Actinomadura bangladeshensis. Proteins placed by automatic annotation (unreviewed entries).

Sub-pathway: D-ribose 5-phosphate from beta-D-ribopyranose
Step 2 of 2: ribokinase (EC 2.7.1.15). Genes: rbsK (E1284_10225, A0A4R4P8F0)
  D-ribose + ATP = D-ribose 5-phosphate + ADP + H(+) [RHEA:13697]

Pathway: D-ribose degradation (carbohydrate metabolism) in Actinomadura bangladeshensis.
